One subsystem of EMBL GEMs Nitrosomonas cryotolerans ATCC 49181, a genome-scale metabolic model of Nitrosomonas cryotolerans ATCC 49181: 3 reactions.
The model file names no subsystems; reactions are grouped by the subsystem or pathway that their identifiers have in BiGG, VMH, KEGG or MetaCyc, so a group may be only a fragment of its pathway.

1. FAO11
   ATP + 8 CoA + 6 FAD + 7 H2O + Hexadecenoate (n-C16:1) + 7 NAD+ => 8 Acetyl-CoA + AMP + 6 FADH2 + 7 H+ + 7 NADH + Diphosphate  (cytosol)

2. Fatty acid oxidation (n-C16:0)
   ATP + 8 CoA + 7 FAD + 7 H2O + Hexadecanoate (n-C16:0) + 7 NAD+ => 8 Acetyl-CoA + AMP + 7 FADH2 + 7 H+ + 7 NADH + Diphosphate  (cytosol)

3. Fatty acid oxidation (octadecanoate)
   ATP + 9 CoA + 8 FAD + 8 H2O + 8 NAD+ + Octadecanoate (n-C18:0) => 9 Acetyl-CoA + AMP + 8 FADH2 + 8 H+ + 8 NADH + Diphosphate  (cytosol)

Subsystem: Fatty Acid Metabolism